A KEGG organism pathway
Organism: Psychroflexus torquis (Prokaryotes > Bacteria > Bacteroidota > Psychroflexus)
Genes are placed on KEGG's reference pathway by orthology. The organism may not use every step.

## Reactions
L-Cysteine => 3-Sulfino-L-alanine. L-Cysteine + Oxygen <=> 3-Sulfino-L-alanine (R00893, EC 1.13.11.20). Catalysed by cysteine dioxygenase: P700755_003581.
Taurine => 5-L-Glutamyl-taurine. (5-L-Glutamyl)-peptide + Taurine <=> Peptide + 5-L-Glutamyl-taurine (R01687, EC 2.3.2.2). Catalysed by gamma-glutamyltranspeptidase / glutathione hydrolase: P700755_000241, P700755_001566.
L-Alanine <=> Pyruvate. L-Alanine + NAD+ + H2O <=> Pyruvate + Ammonia + NADH + H+ (R00396, EC 1.4.1.1). Catalysed by alanine dehydrogenase: P700755_000287, P700755_003881.

This pathway is Taurine and hypotaurine metabolism - Psychroflexus torquis.
KEGG pathway ptq00430
Class: Metabolism > Metabolism of other amino acids
